One subsystem of Path2Models BMID000000141278, a genome-scale metabolic model of Mesorhizobium opportunistum (strain LMG 24607 / HAMBI 3007 / WSM2075): 1 reaction and 3 genes.
The model assigns no subsystems; reactions are grouped by the KEGG pathway of their KEGG reaction, so a group may be only a fragment of its pathway. Arrows are two-way because the pipeline did not curate directions.

1. (1S,2R)-1-C-(indol-3-yl)glycerol 3-phosphate D-glyceraldehyde-3-phosphate-lyase, EC 4.1.2.8, 4.2.1.20
   indole + D-glyceraldehyde 3-phosphate <=> (1S,2R)-1-C-(indol-3-yl)glycerol 3-phosphate(2-)  (intracellular)
   Genes: Mesop_0411 or MetaCyc_GH56_414_MONOMER or MetaCyc_GH56_415_MONOMER
   KEGG R02340

Subsystem: Benzoxazinoid biosynthesis